One subsystem of 106648.100 (emmamglass/ProbioticsAndWomensHealth), a genome-scale metabolic model of Acinetobacter bereziniae: 7 reactions and 11 genes.
The model file names no subsystems; reactions are grouped by the subsystem or pathway that their identifiers have in BiGG, VMH, KEGG or MetaCyc, so a group may be only a fragment of its pathway.
Identifiers like nik:F5I99_03395 are KEGG genes, often of other species, which seem to stand in for this genome's matching genes.

1. S-Adenosyl-L-Methionine:Malonyl-Coa O-Methyltransferase, EC 2.1.1.197
   Malonyl-CoA + S-Adenosyl-L-methionine <=> Malonyl-CoA methyl ester + S-Adenosyl-homocysteine  (cytosol)
   Genes: nik:F5I99_03395 or aber:BSR55_18120 or ttu:TERTU_0492 or bhud:A6A11_08155

2. Pimelyl-[Acyl-Carrier Protein] Methyl Ester Hydrolase, EC 3.1.1.85
   O-[S-(6-methoxycarbonylhexanoyl)pantetheine-4'-phosphoryl]-L-serine(1-) residue + H2O <=> 7-Hydroxy-7-oxoheptanoyl-[acyl-carrier protein] + Methanol  (cytosol)
   Genes: aber:BSR55_18135 or afri:E3E15_04055

3. Biotin:CoA ligase (AMP-forming), EC 6.2.1.11, 6.3.4.10, 6.3.4.11
   BIOT + ATP => Biotinyl-5-AMP + PPi  (cytosol)
   Genes: aber:BSR55_18195

4. Biotinyl-5'-AMP:apo-[carboxylase] ligase (AMP-forming), EC 6.3.4.10, 6.3.4.11, 6.3.4.15
   Apo-[carboxylase] + Biotinyl-5-AMP <=> AMP + 2 H+ + Holo-[carboxylase]  (cytosol)
   Genes: aber:BSR55_18195

5. 6-Carboxyhexanoyl-Coa:L-Alanine C-Carboxyhexanoyltransferase (Decarboxylating), EC 2.3.1.47
   Pimeloyl-CoA + L-Alanine + H+ <=> 8-Amino-7-oxononanoate + CoA + CO2  (cytosol)
   Genes: aber:BSR55_18125

6. 7,8-diaminonanoate transaminase, EC 2.6.1.62
   8-Amino-7-oxononanoate + S-Adenosyl-L-methionine <=> S-Adenosyl-4-methylthio-2-oxobutanoate + 7-8-Diaminononanoate  (cytosol)
   Genes: aber:BSR55_18130

7. 7,8-Diaminononanoate:carbon-dioxide cyclo-ligase, EC 6.3.3.3
   7-8-Diaminononanoate + ATP + CO2 => Dethiobiotin + ADP + Phosphate + 3 H+  (cytosol)
   Genes: aber:BSR55_18115 or sgl:SG1466

Genes: nik:F5I99_03395, aber:BSR55_18120, ttu:TERTU_0492, bhud:A6A11_08155, aber:BSR55_18135, afri:E3E15_04055, aber:BSR55_18195, aber:BSR55_18115, sgl:SG1466, aber:BSR55_18130, aber:BSR55_18125

Subsystem: Biotin metabolism